UDP-N-acetyl-alpha-D-glucosamine biosynthesis in Nonomuraea polychroma

Class: Nucleotide-sugar biosynthesis. Proteins placed by automatic annotation (unreviewed entries).

Sub-pathway: UDP-N-acetyl-alpha-D-glucosamine from N-acetyl-alpha-D-glucosamine 1-phosphate
Step 1 of 1: UDP-N-acetylglucosamine diphosphorylase (EC 2.7.7.23); glucosamine-1-phosphate N-acetyltransferase (EC 2.3.1.157). Genes: glmU (EDD27_7552, A0A438MG87)
  N-acetyl-alpha-D-glucosamine 1-phosphate + UTP + H(+) = UDP-N-acetyl-alpha-D-glucosamine + diphosphate [RHEA:13509]
  alpha-D-glucosamine 1-phosphate + acetyl-CoA = N-acetyl-alpha-D-glucosamine 1-phosphate + CoA + H(+) [RHEA:13725]
